Drug metabolism - other enzymes in Pandoraea pulmonicola
Subsystem of 93221.13 (emmamglass/ProbioticsAndWomensHealth), a genome-scale metabolic model of Pandoraea pulmonicola. It holds 11 reactions and 9 genes.
The model file names no subsystems; reactions are grouped by the subsystem or pathway that their identifiers have in BiGG, VMH, KEGG or MetaCyc, so a group may be only a fragment of its pathway.
Identifiers like avo:AMS64_10925 are KEGG genes, often of other species, which seem to stand in for this genome's matching genes.

- Thiopurine + S-Adenosyl-L-methionine -> Thiopurine S-methylether + S-Adenosyl-homocysteine + H+ in the cytosol. S-Adenosyl-L-methionine:thiopurine S-methyltransferase (EC 2.1.1.67), encoded by avo:AMS64_10925.
- S-Adenosyl-L-methionine + 6-Thioguanosine monophosphate <-> 6-Methylthioguanosine monophosphate + S-Adenosyl-homocysteine + H+ in the cytosol. S-Adenosyl-L-Methionine:6-Thioguanosine Monophosphate S-Methyltransferase (EC 2.1.1.67), encoded by avo:AMS64_10925.
- S-Adenosyl-L-methionine + 6-Thioinosine 5'-monophosphate <-> 6-Methylthioinosine-5'-monophosphate + S-Adenosyl-homocysteine + H+ in the cytosol. S-Adenosyl-L-Methionine:6-Thioinosine 5'-Monophosphate S-Methyltransferase (EC 2.1.1.67), encoded by avo:AMS64_10925.
- 6-Methylmercaptopurine + PRPP <-> 6-Methylthioinosine-5'-monophosphate + PPi + H+ in the cytosol. 6-Methylthiopurine 5'-Monophosphate Ribonucleotide:Diphosphate Phospho-D-Ribosyltransferase (EC 2.4.2.8), encoded by paeu:BN889_05176 or ppul:RO07_05460.
- Mercaptopurine + PRPP <-> 6-Thioinosine 5'-monophosphate + PPi + H+ in the cytosol. 6-Thioinosine 5'-Monophosphate:Diphosphate Phospho-D-Ribosyltransferase (EC 2.4.2.8), encoded by paeu:BN889_05176 or ppul:RO07_05460.
- 6-Thioinosine 5'-monophosphate + H2O + NAD <-> 6-Thioxanthine 5'-monophosphate + NADH + H+ in the cytosol. 6-thioinosine 5'-monophosphate:NAD+ oxidoreductase (EC 1.1.1.205), encoded by thm:CL1_0803 or ppul:RO07_19930 or mema:MMAB1_1008.
- H2O + ATP + L-Glutamine + 6-Thioxanthine 5'-monophosphate <-> 6-Thioguanosine monophosphate + PPi + AMP + L-Glutamate + 3 H+ in the cytosol. 6-Thioxanthine 5'-Monophosphate:L-Glutamine Amido-Ligase (Amp-Forming) (EC 6.3.5.2), encoded by ppul:RO07_19940.
- Thioguanine + PRPP <-> PPi + H+ + 6-Thioguanosine monophosphate in the cytosol. 6-Thioguanosine Monophosphate:Diphosphate Phospho-D-Ribosyltransferase (EC 2.4.2.8), encoded by paeu:BN889_05176 or ppul:RO07_05460.
- 5'-Deoxy-5-fluorocytidine + H2O + H+ <-> Doxifluridine + NH3 in the cytosol. 5'-deoxy-5-fluorocytidine aminohydrolase (EC 3.5.4.5), encoded by dau:Daud_2046.
- Acetylhydrazine + Acetyl-CoA -> Diacetylhydrazine + CoA in the cytosol. acetyl-CoA:acetylhydrazine N-acetyltransferase (EC 2.3.1.5), encoded by mthd:A3224_07940.
- Isoniazid + Acetyl-CoA -> N-Acetylisoniazid + CoA in the cytosol. acetyl-CoA: isoniazid N-acetyltransferase (EC 2.3.1.5), encoded by mthd:A3224_07940.